Organism: Caenorhabditis elegans

Inferred computationally, by protein orthology, from the curated human pathway; names of forms and residue numbers follow that pathway's proteins.

Steps, following the curated links (steps without a link are placed after those that make their inputs):

1. cAMP binds PKA tetramer
Reaction: 4 cAMP + PKA tetramer -> PKA tetramer:4xcAMP
Location: cytosol
Where:
  cAMP = 3',5'-cyclic AMP(1-)
  PKA tetramer = complex of 2 PRKACA (kin-1), 2 PKA regulatory subunit
  PKA regulatory subunit = any of PRKAR1A (kin-2), PRKAR1B (kin-2)
  PKA tetramer:4xcAMP = complex of 4 cAMP, PKA tetramer
References, PMID: 16407073
Follows, from another pathway: Adenylate cyclase produces cAMP
Next: step 2

2. cAMP induces dissociation of inactive PKA tetramers
Reaction: PKA tetramer:4xcAMP -> cAMP:PKA regulatory subunit + 2 PRKACA (kin-1)
Location: cytosol
Catalyst: PKA tetramer:4xcAMP, cAMP binding (active unit: PKA regulatory subunit)
Where:
  cAMP:PKA regulatory subunit = complex of 4 cAMP, 2 PKA regulatory subunit
References, PMID: 16407073

3. PKA phosphorylates PDE4B
Reaction: ATP + PDE4B-3 (pde-4) -> ADP + p-S54-PDE4B-3 (pde-4)
Location: cytosol
Catalyst: PRKACA (kin-1), cAMP-dependent protein kinase activity (EC 2.7.11.11)
Where:
  p-S54-PDE4B-3 (pde-4): with O-phospho-L-serine at 54
References, PMID: 9099992, 8663227
Next: step 4

4. cAMP hydrolysis by PDE4B
Reaction: cAMP + H2O -> AMP
Location: cytosol
Catalyst: p-S54-PDE4B-3 (pde-4), 3',5'-cyclic-AMP phosphodiesterase activity (EC 3.1.4.53)
References, PMID: 9371714
Follows, from another pathway: Adenylate cyclase produces cAMP; Adenylate cyclase converts ATP into cyclic AMP

5. PDE4A,C,D hydrolyse cAMP
Reaction: cAMP + H2O -> AMP
Location: cytosol
Catalyst: PDE4A,C,D, 3',5'-cyclic-AMP phosphodiesterase activity (EC 3.1.4.53)
Where:
  PDE4A,C,D = any of PDE4A (pde-4), PDE4C (pde-4), PDE4D (pde-4)
References, PMID: 9371714
Follows, from another pathway: Adenylate cyclase produces cAMP; Adenylate cyclase converts ATP into cyclic AMP

Genes (3): kin-1, kin-2, pde-4

Pathway: DARPP-32 events
Reactome R-CEL-180024

Parent pathway: Opioid Signalling

References, PMID: 2908293, 14744247